Lipids in Desemzia incerta DSM 20581
Subsystem of EMBL GEMs Desemzia incerta DSM 20581, a genome-scale metabolic model of Desemzia incerta DSM 20581. It holds 5 reactions and 2 genes.
The model file names no subsystems; reactions are grouped by the subsystem or pathway that their identifiers have in BiGG, VMH, KEGG or MetaCyc, so a group may be only a fragment of its pathway.

1. Acetyl CoA C acyltransferase  decanoyl CoA, EC 2.3.1.16
   Acetyl-CoA + Decanoyl CoA ⇌ 3-Oxododecanoyl-CoA + CoA  (cytosol)

2. Acetyl CoA C acyltransferase  dodecanoyl CoA
   Acetyl-CoA + Dodecanoyl CoA n C120CoA ⇌ 3-Oxotetradecanoyl-CoA + CoA  (cytosol)

3. Acyl CoA dehydrogenase  2 methylbutnoyl CoA, EC 1.3.99.2
   O2 + 2 2-Methylbutanoyl-CoA → 2 H2O + 2 Trans-2-Methylbut-2-enoyl-CoA  (cytosol)
   Genes: WP_092480716.1 or WP_092481079.1

4. Acyl CoA dehydrogenase  decanoyl CoA, EC 1.1.1, 1.3.99.3
   NAD+ + Decanoyl CoA ⇌ Trans-Dec-2-enoyl-CoA + H+ + NADH  (cytosol)
   Genes: WP_092480716.1

5. Acyl CoA dehydrogenase  dodecanoyl CoA
   NAD+ + Dodecanoyl CoA n C120CoA ⇌ H+ + NADH + Trans Dodec 2 enoyl CoA  (cytosol)
   Genes: WP_092480716.1